Subunit: PXN
Organism: Homo sapiens

Predicted complexes listed under this subunit:
1. PXN, PTPN12, PSTPIP2 [hu.MAP2]
2. LIMS1, PXN, ILK, RSU1, PARVG, PARVB [hu.MAP3]
3. LIMS1, PXN, ILK, RSU1, PARVG, PARVB, PARVA [hu.MAP]
4. LIMS1, PXN, ILK, RSU1, LIMS2, PARVG, PARVB [hu.MAP3]
5. LIMS1, PXN, ILK, RSU1, LIMS2, PARVG, PARVB, PARVA [hu.MAP3]
6. KCNAB3, LIMS1, PXN, ILK, RSU1, LIMS2, PARVG, PARVB, PARVA, TIMM9 [hu.MAP3]